Protein sumoylation in Parastrongyloides trichosuri

Class: Protein modification. Proteins placed by automatic annotation (unreviewed entries).

Other members. Genes: A0A0N4Z6R0, A0A0N4ZUF5
